Urea cycle in Tepidimonas thermarum

Class: Nitrogen metabolism. Proteins placed by automatic annotation (unreviewed entries).

Sub-pathway: L-ornithine and urea from L-arginine
Step 1 of 1: arginase (EC 3.5.3.1). Genes: rocF (Tther_01595, A0A554X0B5)
  L-arginine + H2O = urea + L-ornithine [RHEA:20569]
